Rock2
Organism: Mus musculus (translated from human by orthology)
Evidence: text mining, prediction, high-throughput screens or automatic expansion of pathway diagrams; not curated as such by hand
Identifier: F8VPK5

Text-mined or predicted regulation:
1. Csnk1e acts on Rock2 [NetworKIN; PMID 17570479]
2. Egf (Pro-epidermal growth factor) acts on Rock2 [BEL-Large-Corpus; PMID 17081983]
3. Hoxd10 (Homeobox protein Hox-D10) induces transcription of Rock2 [ExTRI; PMID 20843787]
4. Transcription factors without a cited paper, each regulates transcription of Rock2: Arid2, Arid3a, Bmal1, Cebpb, Etv1, Fosl1, Foxk2, Hmbox1, Mybl2, Nr1h2, Sox10, Tgif2, Zeb2, Zfp644 [ReMap, DoRothEA confidence D]; Cebpa [PAZAR, ReMap, DoRothEA confidence B]; Cebpg [ARACNe-GTEx, ReMap, DoRothEA confidence C]; Ctcf, E2f1, Egr1, Fos, Gata2, Hnf4a, Mitf, Spi1, Stat1, Tfap2c, Znf263 [PAZAR, DoRothEA confidence D]; Ep300, Foxa2, Jund, Tcf4 [ENCODE-proximal]; Ets1 [ARACNe-GTEx, PAZAR, DoRothEA confidence D]; Foxa1 [ENCODE-proximal, PAZAR, DoRothEA confidence D]; Junb [HOCOMOCO, ReMap, DoRothEA confidence C]